Organism: Rattus norvegicus (translated from human by orthology)

Regulation collected from pathway and interaction resources:
Prkaa1 (5'-AMP-activated protein kinase catalytic subunit alpha-1) acts on [this gene product] [PhosphoSite; PMID 26834238]
Signalling regulators without a cited paper, each activates [this gene product]: Cyp11a1 [HPMR, Wang]

Target: Paqr3
Identifier: A6K658